A KEGG organism pathway
Organism: Anastrepha ludens (Mexican fruit fly) (Eukaryotes > Animals > Insects > Diptera)
The steps and any description are KEGG's general ones. This genome's genes are matched to them by orthology.

[Reactions]
- [Protein]-L-serine + UDP-N-acetyl-D-galactosamine => Tn antigen. UDP-N-acetyl-D-galactosamine + [Protein]-L-serine <=> UDP + Tn antigen (R05907, EC 2.4.1.41). Catalysed by polypeptide N-acetylgalactosaminyltransferase: 128855913, Pgant7 (128857202), Pgant4 (128858745), Pgant6 (128859712), 128861862, Pgant8 (128862486), 128864897, Pgant35A (128865013), Pgant5 (128865189), Pgant3 (128865985), Pgant1 (128866775), 128868759.
- Tn antigen => Thomsen-Friedenreich antigen. UDP-D-galactose + Tn antigen <=> UDP + Thomsen-Friedenreich antigen (R05908, EC 2.4.1.122). Catalysed by glycoprotein-N-acetylgalactosamine 3-beta-galactosyltransferase: 128857498, 128861557, 128862488, 128863252, 128864473, 128864507, C1GalTA (128865417).

This pathway is Mucin type O-glycan biosynthesis - Anastrepha ludens (Mexican fruit fly).
KEGG pathway alud00512
Class: Metabolism > Glycan biosynthesis and metabolism
